Sphingolipid metabolism - Gavia stellata (red-throated loon)
KEGG pathway gste00600
Organism: Gavia stellata (red-throated loon) (Eukaryotes > Animals > Birds > other Neoaves)
The steps and any description are KEGG's general ones. This genome's genes are matched to them by orthology.
Only part of this genome's gene assignments is listed here.
Class: Metabolism > Lipid metabolism

[Sphingosine biosynthesis (module M00099, complete in this genome)]
Step 1: Palmitoyl-CoA => 3-Dehydrosphinganine. Reaction R01281.
Step 2: 3-Dehydrosphinganine => Sphinganine. Sphinganine + NADP+ <=> 3-Dehydrosphinganine + NADPH + H+ (R02978, EC 1.1.1.102). Catalysed by 3-dehydrosphinganine reductase: KDSR (104256926).
Step 3: Sphinganine => Dihydroceramide. Acyl-CoA + Sphinganine <=> CoA + Dihydroceramide (R06517, EC 2.3.1.291, 2.3.1.297, 2.3.1.298, 2.3.1.299). Catalysed by sphingoid base N-stearoyltransferase: CERS1 (104260787); sphingoid base N-palmitoyltransferase: CERS5 (104252040); very-long-chain ceramide synthase: CERS4 (104254225), 104262558; very-long-chain ceramide synthase / ultra-long-chain ceramide synthase: CERS3 (104257033).
Step 4: Dihydroceramide => N-Acylsphingosine. Dihydroceramide + 2 Ferrocytochrome b5 + Oxygen + 2 H+ <=> N-Acylsphingosine + 2 Ferricytochrome b5 + 2 H2O (R06519, EC 1.14.19.17). Catalysed by sphingolipid 4-desaturase/C4-monooxygenase: DEGS1 (104252909), DEGS2 (104253813).
Step 5: N-Acylsphingosine => Sphingosine. N-Acylsphingosine + H2O <=> Fatty acid + Sphingosine (R01494, EC 3.5.1.23). Catalysed by alkaline ceramidase: ACER1 (104264044), ACER2 (104264232); acid ceramidase: ASAH1 (104251160); neutral ceramidase: ASAH2 (104260456).

[Lactosylceramide biosynthesis (module M00066, complete in this genome)]
Step 1: N-Acylsphingosine => Glucosylceramide. UDP-glucose + N-Acylsphingosine <=> UDP + Glucosylceramide (R01497, EC 2.4.1.80). Catalysed by ceramide glucosyltransferase: UGCG (104250774).
Step 2: Glucosylceramide => Lactosylceramide. Glucosylceramide + UDP-alpha-D-galactose <=> Lactosylceramide + UDP (R03354, EC 2.4.1.274). Catalysed by beta-1,4-galactosyltransferase 6: B4GALT6 (104253916); beta-1,4-galactosyltransferase 5: B4GALT5 (104263764).

[Sulfoglycolipids biosynthesis, ceramide/1-alkyl-2-acylglycerol => sulfatide/seminolipid (module M00067, complete in this genome)]
Step 1: N-Acylsphingosine => Galactosylceramide. UDP-alpha-D-galactose + N-Acylsphingosine <=> UDP + Galactosylceramide (R01500, EC 2.4.1.47). Catalysed by ceramide galactosyltransferase: UGT8 (104259532), 104264940.
Step 2: Galactosylceramide => Sulfatide. 3'-Phosphoadenylyl sulfate + Galactosylceramide <=> Adenosine 3',5'-bisphosphate + Sulfatide (R04017, EC 2.8.2.11). Catalysed by galactosylceramide sulfotransferase: GAL3ST1 (104258176).
Step 3: New starting compound: 1-Alkyl-2-acylglycerol => Galactosyl-1-alkyl-2-acylglycerol. 1-Alkyl-2-acylglycerol + UDP-alpha-D-galactose <=> Galactosyl-1-alkyl-2-acylglycerol + UDP (R10804, EC 2.4.1.47). Catalysed by ceramide galactosyltransferase: UGT8, 104264940.
Step 4: Galactosyl-1-alkyl-2-acylglycerol => Seminolipid. 3'-Phosphoadenylyl sulfate + Galactosyl-1-alkyl-2-acylglycerol <=> Adenosine 3',5'-bisphosphate + Seminolipid (R10805, EC 2.8.2.11). Catalysed by galactosylceramide sulfotransferase: GAL3ST1.

[Further reactions]
- Sphingosine 1-phosphate => Ethanolamine phosphate. Sphingosine 1-phosphate <=> Ethanolamine phosphate + Hexadecenal (R06516, EC 4.1.2.27). Catalysed by sphinganine-1-phosphate aldolase: SGPL1 (104257928).
- Dihydroceramide => Sphinganine. Dihydroceramide + H2O <=> Fatty acid + Sphinganine (R06518, EC 3.5.1.23). Catalysed by dihydroceramidase: ACER3 (104259784); acid ceramidase: ASAH1; neutral ceramidase: ASAH2.
- Sphinganine 1-phosphate => Ethanolamine phosphate. Sphinganine 1-phosphate <=> Ethanolamine phosphate + Hexadecanal (R02464, EC 4.1.2.27). Catalysed by sphinganine-1-phosphate aldolase: SGPL1.
- Sphinganine 1-phosphate => Sphinganine. Sphinganine 1-phosphate + H2O <=> Sphinganine + Orthophosphate (R06520, EC 3.1.3.4). Catalysed by phospholipid phosphatase: PLPP2 (104254348), PLPP1 (104260447), PLPP3 (104261731); sphingosine-1-phosphate phosphatase 1: SGPP1 (104261922); sphingosine-1-phosphate phosphotase 2: SGPP2 (104259034).
- Phytoceramide => Phytosphingosine. Phytoceramide + H2O <=> Fatty acid + Phytosphingosine (R06528, EC 3.5.1.23). Catalysed by acid ceramidase: ASAH1; neutral ceramidase: ASAH2.
- N-Acylsphingosine => Ceramide 1-phosphate. ATP + N-Acylsphingosine <=> ADP + Ceramide 1-phosphate (R01495, EC 2.7.1.138). Catalysed by ceramide kinase: CERK (104260660).
- Ceramide 1-phosphate => N-Acylsphingosine. Ceramide 1-phosphate + H2O <=> N-Acylsphingosine + Orthophosphate (R06522, EC 3.1.3.4). Catalysed by phospholipid phosphatase: PLPP2, PLPP1, PLPP3; sphingosine-1-phosphate phosphatase 1: SGPP1; sphingosine-1-phosphate phosphotase 2: SGPP2.
- Galactosylceramide => N-Acylsphingosine. Galactosylceramide + H2O <=> D-Galactose + N-Acylsphingosine (R03617, EC 3.2.1.46). Catalysed by galactosylceramidase: GALC (104253899).
- Sphingomyelin => N-Acylsphingosine. Sphingomyelin + H2O <=> N-Acylsphingosine + Choline phosphate (R02541, EC 3.1.4.12). Catalysed by sphingomyelin phosphodiesterase 3: SMPD3 (104257973); sphingomyelin phosphodiesterase 4: SMPD4 (104256972); ectonucleotide pyrophosphatase/phosphodiesterase family member 7: ENPP7 (104256158).
- N-Acylsphingosine <=> Sphingomyelin. N-Acylsphingosine + Phosphatidylcholine <=> Sphingomyelin + 1,2-Diacyl-sn-glycerol (R08969, EC 2.7.8.27). Catalysed by sphingomyelin synthase / ceramide phosphoethanolamine synthase / phosphatidylethanolamine phospholipase C: SGMS1 (104260453), SGMS2 (104264577).
- N-Acylsphingosine => Ceramide phosphoethanolamine. Phosphatidylethanolamine + N-Acylsphingosine <=> Ceramide phosphoethanolamine + 1,2-Diacyl-sn-glycerol (R13541, EC 2.7.8.48). Catalysed by sphingomyelin synthase / ceramide phosphoethanolamine synthase / phosphatidylethanolamine phospholipase C: SGMS1, SGMS2; ceramide phosphoethanolamine synthase / phosphatidylethanolamine phospholipase C: SAMD8 (104260405).
- Digalactosylceramide => Galactosylceramide. Digalactosylceramide + H2O <=> Galactosylceramide + D-Galactose (R04019, EC 3.2.1.22). Catalysed by alpha-galactosidase: GLA (104259943).
- Sulfatide => Galactosylceramide. Sulfatide + H2O <=> Galactosylceramide + Sulfate (R04856, EC 3.1.6.8). Catalysed by arylsulfatase A: ARSA (104263311).
- Digalactosylceramide => Digalactosylceramide sulfate. 3'-Phosphoadenylyl sulfate + Digalactosylceramide <=> Adenosine 3',5'-bisphosphate + Digalactosylceramide sulfate (R05105, EC 2.8.2.11). Catalysed by galactosylceramide sulfotransferase: GAL3ST1.
- Sphingosine => N-Acylsphingosine. Acyl-CoA + Sphingosine <=> CoA + N-Acylsphingosine (R01496, EC 2.3.1.291, 2.3.1.297, 2.3.1.298, 2.3.1.299). Catalysed by sphingoid base N-stearoyltransferase: CERS1; sphingoid base N-palmitoyltransferase: CERS5; very-long-chain ceramide synthase: CERS4, 104262558; very-long-chain ceramide synthase / ultra-long-chain ceramide synthase: CERS3.
- Sphingosine => Psychosine. UDP-alpha-D-galactose + Sphingosine <=> UDP + Psychosine (R01928, EC 2.4.1.47). Catalysed by ceramide galactosyltransferase: UGT8, 104264940.
- Psychosine => Sphingosine. Psychosine + H2O <=> D-Galactose + Sphingosine (R13179, EC 3.2.1.46). Catalysed by galactosylceramidase: GALC.
- Glucosylceramide => N-Acylsphingosine. Glucosylceramide + H2O <=> D-Glucose + N-Acylsphingosine (R01498, EC 3.2.1.45). Catalysed by non-lysosomal glucosylceramidase: GBA2 (104263390).
- Lactosylceramide => Glucosylceramide. Lactosylceramide + H2O <=> Glucosylceramide + D-Galactose (R03355, EC 3.2.1.23). Catalysed by beta-galactosidase: GLB1 (104265002).
- Lactosylceramide => Lactosylceramide sulfate. 3'-Phosphoadenylyl sulfate + Lactosylceramide <=> Adenosine 3',5'-bisphosphate + Lactosylceramide sulfate (R12960, EC 2.8.2.11). Catalysed by galactosylceramide sulfotransferase: GAL3ST1.
- Lactosylceramide sulfate => Lactosylceramide. Lactosylceramide sulfate + H2O <=> Lactosylceramide + Sulfate (R12961, EC 3.1.6.8). Catalysed by arylsulfatase A: ARSA.
- Gangliotriaosylceramide-II3 sulfate => Lactosylceramide sulfate. Gangliotriaosylceramide-II3 sulfate + H2O <=> Lactosylceramide sulfate + N-Acetyl-D-galactosamine (R12963, EC 3.2.1.52). Catalysed by hexosaminidase: HEXB (104250405), HEXA (104262368).
- Sphingosine 1-phosphate => Sphingosine. Sphingosine 1-phosphate + H2O <=> Sphingosine + Orthophosphate (R06521, EC 3.1.3.4). Catalysed by phospholipid phosphatase: PLPP2, PLPP1, PLPP3; sphingosine-1-phosphate phosphatase 1: SGPP1; sphingosine-1-phosphate phosphotase 2: SGPP2.
- GM4 => Galactosylceramide. Galactosylceramide + N-Acetylneuraminate <=> GM4 + H2O (R04018, EC 3.2.1.18). Catalysed by sialidase-2/3/4: NEU2 (104259867).
- Globoside => alpha-D-Galactosyl-(1->4)-beta-D-galactosyl-(1->4)-beta-D-glucosyl-(1<->1)-ceramide. alpha-D-Galactosyl-(1->4)-beta-D-galactosyl-(1->4)-beta-D-glucosyl-(1<->1)-ceramide + N-Acetyl-D-galactosamine <=> Globoside + H2O (R04184, EC 3.2.1.52). Catalysed by hexosaminidase: HEXB, HEXA.
- alpha-D-Galactosyl-(1->4)-beta-D-galactosyl-(1->4)-beta-D-glucosyl-(1<->1)-ceramide => Lactosylceramide. alpha-D-Galactosyl-(1->4)-beta-D-galactosyl-(1->4)-beta-D-glucosyl-(1<->1)-ceramide + H2O <=> D-Galactose + Lactosylceramide (R03618, EC 3.2.1.22). Catalysed by alpha-galactosidase: GLA.
- D-Galactosyl-N-acetyl-D-galactosaminyl-(N-acetylneuraminyl)-D-galactosyl-D-glucosylceramide => N-Acetyl-D-galactosaminyl-(N-acetylneuraminyl)-D-galactosyl-D-glucosylceramide. D-Galactosyl-N-acetyl-D-galactosaminyl-(N-acetylneuraminyl)-D-galactosyl-D-glucosylceramide + H2O <=> N-Acetyl-D-galactosaminyl-(N-acetylneuraminyl)-D-galactosyl-D-glucosylceramide + D-Galactose (R04633, EC 3.2.1.23). Catalysed by beta-galactosidase: GLB1.
- N-Acetyl-D-galactosaminyl-(N-acetylneuraminyl)-D-galactosyl-D-glucosylceramide => GM3. N-Acetyl-D-galactosaminyl-(N-acetylneuraminyl)-D-galactosyl-D-glucosylceramide + H2O <=> GM3 + N-Acetyl-D-galactosamine (R04586, EC 3.2.1.52). Catalysed by hexosaminidase: HEXB, HEXA.
- GM3 => Lactosylceramide. Lactosylceramide + N-Acetylneuraminate <=> GM3 + H2O (R03491, EC 3.2.1.18). Catalysed by sialidase-2/3/4: NEU2.
- GA1 => GA2. GA1 + H2O <=> GA2 + D-Galactose (R05112, EC 3.2.1.23). Catalysed by beta-galactosidase: GLB1.
- GA2 => Lactosylceramide. GA2 + H2O <=> Lactosylceramide + N-Acetyl-D-galactosamine (R03492, EC 3.2.1.52). Catalysed by hexosaminidase: HEXB, HEXA.
- D-Glucosylsphingosine => Sphingosine. D-Glucosylsphingosine + H2O <=> D-Glucose + Sphingosine (R13178, EC 3.2.1.45). Catalysed by non-lysosomal glucosylceramidase: GBA2.

[Other genes on the map]
- PSAP (104252126): prosaposin [K12382]

[Modules complete in this genome]
- Lactosylceramide biosynthesis (M00066)
- Sphingosine biosynthesis (M00099)
- Sulfoglycolipids biosynthesis, ceramide/1-alkyl-2-acylglycerol => sulfatide/seminolipid (M00067)
- Ceramide biosynthesis (M00094)
